D-gluconate degradation in Candidozyma pseudohaemuli

Class: Carbohydrate acid metabolism. Proteins placed by automatic annotation (unreviewed entries).

Member: gluconokinase (EC 2.7.1.12). Genes: C7M61_004554 (A0A2P7YHT7)
  D-gluconate + ATP = 6-phospho-D-gluconate + ADP + H(+) [RHEA:19433]
